D-ribose degradation in Histidinibacterium lentulum

Class: Carbohydrate metabolism. Proteins placed by automatic annotation (unreviewed entries).

Sub-pathway: D-ribose 5-phosphate from beta-D-ribopyranose
Step 2 of 2: ribokinase (EC 2.7.1.15). Genes: rbsK (EAT49_07615, A0A3N2R6V5)
  D-ribose + ATP = D-ribose 5-phosphate + ADP + H(+) [RHEA:13697]
